Organism: Brachypodium distachyon
Source: BrachyCyc Gramene table (computationally predicted pathway/genome database)

Reaction steps:
1. pyruvate + NADH + H+ <=> (S)-lactate + NAD+ (EC 1.1.1.27)
   enzyme: L-malate dehydrogenase activity, encoded by BRADI5G17700, BRADI4G00910, BRADI2G45200, BRADI1G07170, BRADI3G28820, BRADI2G15740
   enzyme: anaerobic glycolysis, encoded by BRADI3G15560
   enzyme: ORF, encoded by BRADI4G42650, BRADI5G12860
   enzyme: ethanol oxidation, encoded by BRADI3G55220
   enzyme: unnamed (annotated "sucrose metabolic process"), encoded by BRADI2G58860

Genes (11): BRADI5G17700, BRADI4G00910, BRADI2G45200, BRADI1G07170, BRADI3G28820, BRADI3G15560, BRADI4G42650, BRADI3G55220, BRADI2G15740, BRADI2G58860, BRADI5G12860

This is the pathway pyruvate fermentation to lactate

Identifier: PWY-5481
Synonyms: pyruvic acid fermentation to L-lactic acid
Pathway class: Pyruvate Fermentation to Lactate
Evidence in the reference record: computational

Summary (from the reference record of this pathway):
Pyruvate, the final product of glycolysis, is often converted to lactate in the absence of oxygen. The reaction helps the organism alleviate excess of reducing power in the form of NADH. The enzyme catalyzing this reaction, lactate dehydrogenase, is found in most organisms, including both prokaryotes and eukaryotes. Although there is evidence for protein with similarity to lactate dehydrogenase in Arabidopsis, the biochemical activity and biological importance of this enzyme has not been characterized in this species. But, there is evidence that lactose dehydrogenase transcripts are up-regulated in other plant species, such as tomato, under anoxic conditions. An accompanying rise in lactate dehydrogenase activity occurs under these conditions [PMID 9426593]. pyruvate, the final product of glycolysis, is often converted to lactate in the absence of oxygen. The reaction helps the organism alleviate excess of reducing power in the form of NADH. The enzyme catalyzing this reaction, lactate dehydrogenase, is found in most organisms, including both prokaryotes and eukaryotes.
